Organism: Lysobacter enzymogenes. Proteins placed by automatic annotation (unreviewed entries).

Sub-pathway: D-alanine from L-alanine
Step 1 of 1: alanine racemase (EC 5.1.1.1). Genes: alr (GLE_2638, A0A0S2DHT5)
  L-alanine = D-alanine [RHEA:20249]

Pathway: D-alanine biosynthesis (amino-acid biosynthesis) in Lysobacter enzymogenes.
